Selenocompound metabolism - Edwardsiella sp. LADL05-105
KEGG pathway edl00450
Organism: Edwardsiella sp. LADL05-105 (Prokaryotes > Bacteria > Enterobacteria > Edwardsiella)
The steps and any description are KEGG's general ones. This genome's genes are matched to them by orthology.
Class: Metabolism > Metabolism of other amino acids

Reactions
* Hydrogen selenide => Selenophosphoric acid. ATP + Hydrogen selenide + H2O <=> AMP + Selenophosphoric acid + Orthophosphate (R03595, EC 2.7.9.3). Catalysed by selenide, water dikinase: selD (AAZ33_07745).
* L-Seryl-tRNA(Sec) + Selenophosphoric acid => L-Selenocysteinyl-tRNA(Sec). L-Seryl-tRNA(Sec) + Selenophosphoric acid <=> L-Selenocysteinyl-tRNA(Sec) + Orthophosphate (R08219, EC 2.9.1.1). Catalysed by L-seryl-tRNA(Ser) seleniumtransferase: selA (AAZ33_16185).
* Se-Methyl-L-selenocysteine => Methaneselenol. Se-Methyl-L-selenocysteine + H2O <=> Pyruvate + Ammonia + Methaneselenol (R09366, EC 4.4.1.1). Catalysed by cystathionine gamma-lyase: AAZ33_09860.
* L-Selenocysteine => L-Selenocystathionine. O-Phosphorylhomoserine + L-Selenocysteine <=> L-Selenocystathionine + Orthophosphate (R04944, EC 2.5.1.48). Catalysed by cystathionine gamma-synthase: metB (AAZ33_17765).
* L-Selenocystathionine => Selenohomocysteine. L-Selenocystathionine + H2O <=> Selenohomocysteine + Ammonia + Pyruvate (R04941, EC 4.4.1.13). Catalysed by cysteine-S-conjugate beta-lyase: metC (AAZ33_06265), metC (AAZ33_08240); cysteine-S-conjugate beta-lyase: AAZ33_07430.
* Selenohomocysteine => L-Selenomethionine. Selenohomocysteine + 5-Methyltetrahydropteroyltri-L-glutamate <=> L-Selenomethionine + Tetrahydropteroyltri-L-glutamate (R09365, EC 2.1.1.13, 2.1.1.14). Catalysed by 5-methyltetrahydrofolate--homocysteine methyltransferase: metH (AAZ33_00940); 5-methyltetrahydropteroyltriglutamate--homocysteine methyltransferase: metE (AAZ33_00590).
* L-Selenomethionine => Methaneselenol. L-Selenomethionine + H2O <=> Methaneselenol + Ammonia + 2-Oxobutanoate (R04770, EC 4.4.1.1). Catalysed by cystathionine gamma-lyase: AAZ33_09860.
* L-Selenomethionine => Selenomethionyl-tRNA(Met). ATP + L-Selenomethionine + tRNA(Met) <=> AMP + Diphosphate + Selenomethionyl-tRNA(Met) (R04773, EC 6.1.1.10). Catalysed by methionyl-tRNA synthetase: metG (AAZ33_06140).
* L-Selenocysteine => L-Selenocystathionine. O-Succinyl-L-homoserine + L-Selenocysteine <=> L-Selenocystathionine + Succinate (R04946, EC 2.5.1.48). Catalysed by cystathionine gamma-synthase: metB.
* Selenate => Selenite. Selenite + H2O + Ferricytochrome c <=> Selenate + Ferrocytochrome c (R07229, EC 1.97.1.9). Catalysed by putative selenate reductase: ygfK (AAZ33_16540); putative selenate reductase molybdopterin-binding subunit: AAZ33_16525; putative selenate reductase FAD-binding subunit: ygfM (AAZ33_16530).
* Selenite => Hydrogen selenide. Hydrogen selenide + 3 NADP+ + 3 H2O <=> Selenite + 3 NADPH + 5 H+ (R03596, EC 1.8.1.9). Catalysed by thioredoxin reductase (NADPH): trxB (AAZ33_11560).
* Methylselenic acid => Methaneselenol. 2 NADPH + 2 H+ + Methylselenic acid <=> 2 NADP+ + 2 H2O + Methaneselenol (R09372, EC 1.8.1.9). Catalysed by thioredoxin reductase (NADPH): trxB.
